L-isoleucine biosynthesis in Streptomyces carminius

Class: Amino-acid biosynthesis. Proteins placed by automatic annotation (unreviewed entries).

Sub-pathway: 2-oxobutanoate from pyruvate
Step 1 of 3: (R)-citramalate synthase (EC 2.3.3.21). Genes: CUT44_18900 (A0A2M8LVF0)
  pyruvate + acetyl-CoA + H2O = (3R)-citramalate + CoA + H(+) [RHEA:19045]

Sub-pathway: L-isoleucine from 2-oxobutanoate
Step 1 of 4: acetolactate synthase (EC 2.2.1.6). Genes: CUT44_18950 (A0A2M8LVC0), CUT44_18955 (A0A2M8LVG2)
  2 pyruvate + H(+) = (2S)-2-acetolactate + CO2 [RHEA:25249]
Step 2 of 4: ketol-acid reductoisomerase (NADP(+)) (EC 1.1.1.86); ketol-acid reductoisomerase [NAD(P)(+)] (EC 1.1.1.383). Genes: ilvC (CUT44_18945, A0A2M8LVB7)
  (2R)-2,3-dihydroxy-3-methylbutanoate + NADP(+) = (2S)-2-acetolactate + NADPH + H(+) [RHEA:22068]
  (2R,3R)-2,3-dihydroxy-3-methylpentanoate + NADP(+) = (S)-2-ethyl-2-hydroxy-3-oxobutanoate + NADPH + H(+) [RHEA:13493]
Step 3 of 4: dihydroxy-acid dehydratase (EC 4.2.1.9). Genes: ilvD (CUT44_17205, A0A2M8LWG2)
  (2R,3R)-2,3-dihydroxy-3-methylpentanoate = (S)-3-methyl-2-oxopentanoate + H2O [RHEA:27694]
  (2R)-2,3-dihydroxy-3-methylbutanoate = 3-methyl-2-oxobutanoate + H2O [RHEA:24809]
Step 4 of 4: branched-chain-amino-acid transaminase (EC 2.6.1.42). Genes: CUT44_18905 (A0A2M8LW91)
  L-isoleucine + 2-oxoglutarate = (S)-3-methyl-2-oxopentanoate + L-glutamate [RHEA:24801]
  L-valine + 2-oxoglutarate = 3-methyl-2-oxobutanoate + L-glutamate [RHEA:24813]
  L-leucine + 2-oxoglutarate = 4-methyl-2-oxopentanoate + L-glutamate [RHEA:18321]
